Trehalose biosynthesis in Streptomyces mangrovisoli

Class: Glycan biosynthesis. Proteins placed by automatic annotation (unreviewed entries).

Member: trehalose-phosphatase (EC 3.1.3.12). Genes: WN71_000010 (A0A1J4P6F6)
  alpha,alpha-trehalose 6-phosphate + H2O = alpha,alpha-trehalose + phosphate [RHEA:23420]
Other members. Genes: WN71_036165 (A0A1J4NL78)
